Variovorax sp. SRS16
====================

Carbohydrate-active enzymes of this genome, by CAZy family (locus or protein name [GenBank protein]).
Taxonomy ID: 282217
Lineage: cellular organisms; Bacteria; Pseudomonadati; Pseudomonadota; Betaproteobacteria; Burkholderiales; Comamonadaceae; Variovorax; unclassified Variovorax
Glycoside Hydrolases (GH) in 33 proteins; GlycosylTransferases (GT) in 52 proteins; Carbohydrate Esterases (CE) in 4 proteins; Carbohydrate-Binding Modules (CBM) in 8 proteins

GH3 (2): SRS16CHR_02686 (BglX) [VTU20649.1]; SRS16CHR_04026 (NagZ) [VTU27261.1]
GH13 (2): SRS16CHR_03056 (TreS) [VTU22464.1]; SRS16CHR_03055 (Glge1) [VTU22459.1]
GH19 (1): SRS16CHR_00147 (fragment) [VTU12908.1]
GH23 (5): SRS16CHR_00975 (SlT) [VTU14203.1]; SRS16CHR_02251 (Mltc_1) [VTU18533.1]; SRS16CHR_03153 (Mltc_2) [VTU22946.1]; SRS16P1_00891 [VTU44671.1]; SRS16CHR_01202 [VTU14651.1]
GH23+CBM50+CBM50 (1): SRS16CHR_02927 (MltD) [VTU21848.1]
GH37 (1): SRS16CHR_00151 (TreF) [VTU12912.1]
GH73 (2): SRS16CHR_02579 (LytG) [VTU20122.1]; SRS16CHR_03675 (FlgJ) [VTU25513.1]
GH77+GH13 (1): SRS16CHR_03060 (TreY) [VTU22484.1]
GH102 (2): SRS16CHR_05369 (MltA) [VTU33857.1]; SRS16CHR_05008 [VTU32045.1]
GH103 (2): SRS16CHR_01986 (Mltb_1) [VTU17269.1]; SRS16CHR_04223 (Mltb_2) [VTU28220.1]
GH104 (1): SRS16CHR_02714 [VTU20790.1]
GH186 (1): SRS16CHR_02068 (MdoD) [VTU17624.1]
GHnc (5): SRS16P1_00009 [VTU41474.1]; SRS16P2_00530 (Virb1) [VTU46191.1]; SRS16P4_00027 [VTU46783.1]; SRS16CHR_02725 [VTU20845.1]; SRS16CHR_05376 (RlpA) [VTU33892.1]
GT2 (14): SRS16CHR_00758 (HyaD) [VTU13773.1]; SRS16CHR_03857 (YfdH) [VTU26433.1]; SRS16CHR_00740 (CsbB) [VTU13737.1]; SRS16CHR_02555 (PgaC) [VTU20006.1]; SRS16CHR_00723 (PimF) [VTU13703.1]; SRS16CHR_04079 [VTU27525.1]; SRS16CHR_00760 (Wbbl_2) [VTU13777.1]; SRS16CHR_00982 (PglI) [VTU14217.1]; SRS16CHR_05403 (Epse_6) [VTU34021.1]; SRS16CHR_00944 (MdoH) [VTU14143.1]; SRS16CHR_00757 (Epse_1) [VTU13771.1]; SRS16CHR_00203 [VTU12964.1]; SRS16CHR_03033 (ArnC) [VTU22354.1]; SRS16CHR_00756 (Wbbl_1) [VTU13769.1]
GT4 (13): SRS16CHR_00743 [VTU13743.1]; SRS16CHR_02445 (PimB) [VTU19473.1]; SRS16CHR_04061 (KanE) [VTU27433.1]; SRS16CHR_03777 (Msha_1) [VTU26032.1]; SRS16CHR_04062 [VTU27438.1]; SRS16CHR_05401 (EpsD) [VTU34011.1]; SRS16CHR_01997 (PimA) [VTU17313.1]; SRS16CHR_00752 [VTU13761.1]; SRS16CHR_05389 (Pglj_2) [VTU33953.1]; SRS16CHR_00744 [VTU13745.1]; SRS16CHR_01321 (Pglj_1) [VTU14957.1]; SRS16CHR_03819 (MfpsA) [VTU26243.1]; SRS16CHR_04086 (Msha_2) [VTU27560.1]
GT4+GT2 (1): SRS16CHR_00749 [VTU13755.1]
GT5 (1): SRS16CHR_05143 (GlgA) [VTU32733.1]
GT11 (1): SRS16CHR_05404 [VTU34027.1]
GT19 (1): SRS16CHR_02468 (LpxB) [VTU19580.1]
GT20 (1): SRS16CHR_00971 (OtsA) [VTU14195.1]
GT28 (2): SRS16CHR_04581 (UgtP) [VTU29985.1]; SRS16CHR_00905 (MurG) [VTU14065.1]
GT30 (1): SRS16CHR_03500 (WaaA) [VTU24670.1]
GT35 (1): SRS16CHR_05144 (MalP) [VTU32739.1]
GT41 (1): SRS16CHR_00735 [VTU13727.1]
GT51 (5): SRS16CHR_01122 (Mrca_3) [VTU14495.1]; SRS16CHR_00916 (PbpF) [VTU14087.1]; SRS16CHR_00014 (Mrca_1) [VTU12775.1]; SRS16CHR_04094 (Pbpg_2) [VTU27601.1]; SRS16CHR_00018 (Mrca_2) [VTU12779.1]
GT83 (2): SRS16CHR_01662 (Arnt_1) [VTU15998.1]; SRS16CHR_03036 (Arnt_2) [VTU22368.1]
GT84+GH189+GH94 (1): SRS16CHR_04074 [VTU27501.1]
GT104 (1): SRS16CHR_01683 [VTU16082.1]
GT119 (2): SRS16CHR_00904 (FtsW) [VTU14063.1]; SRS16CHR_00923 (MrdB) [VTU14101.1]
GT121 (2): SRS16CHR_00267 [VTU13028.1]; SRS16CHR_03029 [VTU22337.1]
GT140 (1): SRS16CHR_00717 [VTU13691.1]
CE4 (3): SRS16CHR_01492 [VTU15469.1]; SRS16CHR_03603 (fragment) [VTU25154.1]; SRS16CHR_02551 (XynD) [VTU19986.1]
CE11 (1): SRS16CHR_00911 (LpxC) [VTU14077.1]
CBM48+GH13 (4): SRS16CHR_03054 (GlgB) [VTU22454.1]; SRS16CHR_05141 (Glgx_2) [VTU32723.1]; SRS16CHR_03058 (Glgx_1) [VTU22474.1]; SRS16CHR_03059 (TreZ) [VTU22479.1]
CBM50 (3): SRS16CHR_00702 [VTU13661.1]; SRS16CHR_01696 (Nlpd_1) [VTU16126.1]; SRS16CHR_05293 [VTU33471.1]